Folate metabolism in Alistipes timonensis ERR2221390
Subsystem of AGORA2 Alistipes timonensis ERR2221390, a genome-scale metabolic model of Alistipes timonensis ERR2221390, version 2.01. It holds 20 reactions and 12 genes.

1. 4-amino-4-deoxychorismate synthase (ADCS), EC 2.6.1.85
   chorismate + L-glutamine -> 4-amino-4-deoxychorismate + L-glutamate  (cytosol)
   Genes: ERR2221390.contigs.RAST.CDS.2833 or ERR2221390.contigs.RAST.CDS.2833

2. dihydrofolate synthase (DHFS), EC 6.3.2.12
   ATP + Dihydropteroate + L-glutamate -> ADP + 7,8-Dihydrofolate + proton + hydrogenphosphate  (cytosol)
   Genes: ERR2221390.contigs.RAST.CDS.2482 and ERR2221390.contigs.RAST.CDS.2482

3. dihydrofolate reductase (DHFOR2), EC 1.5.1.3
   7,8-Dihydrofolate + Nicotinamide adenine dinucleotide phosphate <-> Folate + Nicotinamide adenine dinucleotide phosphate - reduced  (cytosol)
   Genes: ERR2221390.contigs.RAST.CDS.676

4. Dihydrofolate Reductase (DHFR), EC 1.5.1.3
   7,8-Dihydrofolate + proton + Nicotinamide adenine dinucleotide phosphate - reduced <-> Nicotinamide adenine dinucleotide phosphate + 5,6,7,8-Tetrahydrofolate  (cytosol)
   Genes: ERR2221390.contigs.RAST.CDS.676

5. TetrahydrofolateL-glutamate gamma-ligase (ADP-forming) (FPGS_tm), EC 6.3.2.17
   ATP + L-glutamate + 5,6,7,8-Tetrahydrofolate -> ADP + proton + hydrogenphosphate + Tetrahydrofolyl-[Glu](2)  (cytosol)
   Genes: ERR2221390.contigs.RAST.CDS.2482 and ERR2221390.contigs.RAST.CDS.2482

6. Glutamate formiminotransferase (EC 2.1.2.5) @ Glutamate formyltransferase (GLUFORT)
   5-Formiminotetrahydrofolate + L-glutamate <-> N-Formimidoyl-L-glutamate + proton + 5,6,7,8-Tetrahydrofolate  (cytosol)
   Genes: ERR2221390.contigs.RAST.CDS.3225

7. Folylpolyglutamate Synthetase (10Fthf) (FPGS7), EC 6.3.2.17
   10-Formyltetrahydrofolate + ATP + 4 L-glutamate -> 10-formyltetrahydrofolate-[Glu](5) + ADP + 3 Water + proton + hydrogenphosphate  (cytosol)
   Genes: ERR2221390.contigs.RAST.CDS.2482 and ERR2221390.contigs.RAST.CDS.2482

8. alkaline phosphatase (Dihydroneopterin) (AKP1), EC 3.1.3.1
   7,8-dihydroneopterin 3-triphosphate(4-) + 3 Water -> Dihydroneopterin + 2 proton + 3 hydrogenphosphate  (cytosol)
   Genes: ERR2221390.contigs.RAST.CDS.1024

9. dihydroneopterin aldolase (DHNPA), EC 4.1.2.25
   Dihydroneopterin -> 2-Amino-4-hydroxy-6-hydroxymethyl-7,8-dihydropteridine + glycolaldehyde  (cytosol)
   Genes: ERR2221390.contigs.RAST.CDS.772

10. dihydropteroate synthase (DHPS), EC 2.5.1.15
   2-Amino-4-hydroxy-6-hydroxymethyl-7,8-dihydropteridine + 4-Aminobenzoate -> Dihydropteroate + Water  (cytosol)
   Genes: ERR2221390.contigs.RAST.CDS.2297

11. 2-amino-4-hydroxy-6-hydroxymethyldihydropteridine diphosphokinase (HPPK), EC 2.7.6.3
   2-Amino-4-hydroxy-6-hydroxymethyl-7,8-dihydropteridine + ATP -> 2-Amino-4-hydroxy-6-hydroxymethyl-7,8-dihydropteridine diphosphate + AMP + proton  (cytosol)
   Genes: ERR2221390.contigs.RAST.CDS.2439

12. dihydropteroate synthase (FOLD3), EC 2.5.1.15
   2-Amino-4-hydroxy-6-hydroxymethyl-7,8-dihydropteridine diphosphate + 4-Aminobenzoate -> Dihydropteroate + Diphosphate  (cytosol)
   Genes: ERR2221390.contigs.RAST.CDS.2297

13. 5-Formethyltetrahydrofolate Cyclo-Ligase (FTHFCL), EC 6.3.3.2
   5-formyltetrahydrofolate(2-) + ATP -> ADP + 5,10-Methenyltetrahydrofolate + hydrogenphosphate  (cytosol)
   Genes: ERR2221390.contigs.RAST.CDS.1399

14. Methenyltetrahydrofolate Cyclohydrolase (MTHFC), EC 3.5.4.9
   Water + 5,10-Methenyltetrahydrofolate <-> 10-Formyltetrahydrofolate + proton  (cytosol)
   Genes: ERR2221390.contigs.RAST.CDS.1201 and ERR2221390.contigs.RAST.CDS.1201

15. Methylenetetrahydrofolate Dehydrogenase (NADP) (MTHFD), EC 1.5.1.5
   5,10-Methylenetetrahydrofolate + Nicotinamide adenine dinucleotide phosphate <-> 5,10-Methenyltetrahydrofolate + Nicotinamide adenine dinucleotide phosphate - reduced  (cytosol)
   Genes: ERR2221390.contigs.RAST.CDS.1201 and ERR2221390.contigs.RAST.CDS.1201

16. methylenetetrahydrofolate reductase NADPH2 (METFR), EC 1.5.1.20
   5-Methyltetrahydrofolate + Nicotinamide adenine dinucleotide phosphate <-> 2 proton + 5,10-Methylenetetrahydrofolate + Nicotinamide adenine dinucleotide phosphate - reduced  (cytosol)
   Genes: ERR2221390.contigs.RAST.CDS.1250

17. GTP 7, 8-8, 9-Dihydrolase (r0120), EC 3.5.4.16
   GTP + Water -> Formamidopyrimidine nucleoside triphosphate  (cytosol)
   Genes: ERR2221390.contigs.RAST.CDS.3440

18. Formamidopyrimidine Nucleoside Triphosphate 7, 8-8, 9-Dihydrolase (r0775), EC 3.5.4.16
   Formamidopyrimidine nucleoside triphosphate + Water -> 2,5-Diaminopyrimidine nucleoside triphosphate + Formate + proton  (cytosol)
   Genes: ERR2221390.contigs.RAST.CDS.3440

19. GTP 7, 8-8, 9-Dihydrolase (r0777), EC 3.5.4.16
   2,5-Diaminopyrimidine nucleoside triphosphate -> 2,5-Diamino-6-(5-triphosphoryl-3,4-trihydroxy-2-oxopentyl)- amino-4-oxopyrimidine  (cytosol)
   Genes: ERR2221390.contigs.RAST.CDS.3440

20. 2-Amino-4-Hydroxy-6- (Erythro-1, 2, 3-Trihydroxypropyl) Dihydropteridine Triphosphate 7, 8-8, 9-Dihydrolase (r0708), EC 3.5.4.16
   7,8-dihydroneopterin 3-triphosphate(4-) + Water -> 2,5-Diamino-6-(5-triphosphoryl-3,4-trihydroxy-2-oxopentyl)- amino-4-oxopyrimidine  (cytosol)
   Genes: ERR2221390.contigs.RAST.CDS.3440